Aliivibrio_sp__A21_bc65__testmultiplegenomes_RAST_fbamodel_SEED_model (TheMEMOLab/SalmonMicrobialGenomeAtlas_SMGA): Glyoxylate and dicarboxylate metabolism
Organism: Aliivibrio sp.
9 reactions and 12 genes.
The model file names no subsystems; reactions are grouped by the subsystem or pathway that their identifiers have in BiGG, VMH, KEGG or MetaCyc, so a group may be only a fragment of its pathway.

1. isocitrate glyoxylate lyase succinate forming, EC 4.1.3.1
   Isocitrate → Succinate + Glyoxalate  (cytosol_0)
   Genes: Aliivibrio_sp._A21_bc65__testmultiplegenomes.RAST.CDS.2831

2. Glycolate:NAD+ oxidoreductase, EC 1.1.1.26, 1.1.1.29, 1.1.99.14
   NADH + Glyoxalate + H+ → NAD + Glycolate  (cytosol_0)
   Genes: Aliivibrio_sp._A21_bc65__testmultiplegenomes.RAST.CDS.2418

3. 4 hydroxy 2 oxoglutarate glyoxylate lyase pyruvate forming, EC 4.1.3.16, 4.1.3.42
   4-Hydroxy-2-oxoglutarate ⇌ Pyruvate + Glyoxalate  (cytosol_0)
   Genes: (Aliivibrio_sp._A21_bc65__testmultiplegenomes.RAST.CDS.847 or Aliivibrio_sp._A21_bc65__testmultiplegenomes.RAST.CDS.3831 or Aliivibrio_sp._A21_bc65__testmultiplegenomes.RAST.CDS.2158 or Aliivibrio_sp._A21_bc65__testmultiplegenomes.RAST.CDS.3832) and (Aliivibrio_sp._A21_bc65__testmultiplegenomes.RAST.CDS.3832 or Aliivibrio_sp._A21_bc65__testmultiplegenomes.RAST.CDS.2158 or Aliivibrio_sp._A21_bc65__testmultiplegenomes.RAST.CDS.847 or Aliivibrio_sp._A21_bc65__testmultiplegenomes.RAST.CDS.3831)

4. hydrogen-peroxide:hydrogen-peroxide oxidoreductase, EC 1.11.1.21, 1.11.1.6
   2 H2O + O2 → 2 H2O2  (cytosol_0)
   Genes: Aliivibrio_sp._A21_bc65__testmultiplegenomes.RAST.CDS.3786 or Aliivibrio_sp._A21_bc65__testmultiplegenomes.RAST.CDS.870

5. Glycerate NAD plus oxidoreductase, EC 1.1.1.60
   NAD + Glycerate ⇌ NADH + H+ + Tartronate semialdehyde  (cytosol_0)
   Genes: Aliivibrio_sp._A21_bc65__testmultiplegenomes.RAST.CDS.3601

6. Glycerate NADP plus oxidoreductase, EC 1.1.1.60
   NADP + Glycerate ⇌ NADPH + H+ + Tartronate semialdehyde  (cytosol_0)
   Genes: Aliivibrio_sp._A21_bc65__testmultiplegenomes.RAST.CDS.3601

7. 10-Formyltetrahydrofolate amidohydrolase, EC 3.5.1.10
   H2O + 10-Formyltetrahydrofolate → Formate + H+ + Tetrahydrofolate  (cytosol_0)
   Genes: Aliivibrio_sp._A21_bc65__testmultiplegenomes.RAST.CDS.287

8. Formate:NAD+ oxidoreductase, EC 1.17.1.9, 1.2.1.2
   NAD + Formate → NADH + CO2  (cytosol_0)
   Genes: Aliivibrio_sp._A21_bc65__testmultiplegenomes.RAST.CDS.705

9. 2-Phosphoglycolate phosphohydrolase, EC 3.1.3.18
   H2O + 2-Phosphoglycolate → Phosphate + Glycolate  (cytosol_0)
   Genes: Aliivibrio_sp._A21_bc65__testmultiplegenomes.RAST.CDS.2521

Genes: Aliivibrio_sp._A21_bc65__testmultiplegenomes.RAST.CDS.2831, Aliivibrio_sp._A21_bc65__testmultiplegenomes.RAST.CDS.2418, Aliivibrio_sp._A21_bc65__testmultiplegenomes.RAST.CDS.3786, Aliivibrio_sp._A21_bc65__testmultiplegenomes.RAST.CDS.870, Aliivibrio_sp._A21_bc65__testmultiplegenomes.RAST.CDS.705, Aliivibrio_sp._A21_bc65__testmultiplegenomes.RAST.CDS.3601, Aliivibrio_sp._A21_bc65__testmultiplegenomes.RAST.CDS.847, Aliivibrio_sp._A21_bc65__testmultiplegenomes.RAST.CDS.3831, Aliivibrio_sp._A21_bc65__testmultiplegenomes.RAST.CDS.2158, Aliivibrio_sp._A21_bc65__testmultiplegenomes.RAST.CDS.3832, Aliivibrio_sp._A21_bc65__testmultiplegenomes.RAST.CDS.287, Aliivibrio_sp._A21_bc65__testmultiplegenomes.RAST.CDS.2521